MapMan bin: Lipid metabolism > glycerolipid biosynthesis > phosphatidylcholine > phosphotidyl-base N-methyltransferase
Species: Solanum lycopersicum
Database: MapMan bin assignment (PLAZA 5.0)
Identifier: 5.2.5.2
Parent bin: Lipid metabolism > glycerolipid biosynthesis > phosphatidylcholine

Genes assigned to this bin (1):
- LOC101257780 (phosphatidyl-N-methylethanolamine N-methyltransferase)
